A KEGG organism pathway
Organism: Mus caroli (Ryukyu mouse) (Eukaryotes > Animals > Mammals > Rodents)
Projected from a reference pathway through KEGG orthologs, so not all of it need apply to this organism.

Interactions and regulation (reference wiring, genes placed by orthology)
Vwf group (Vwf, Thbs1, Thbs3, Comp, Thbs4, Thbs2, Lamc1, Lamb1, Lama2, Lama1, Fn1, Col1a2, Col1a1, Col2a1, Col4a5, Col4a6, Col4a3, Col4a4, Col4a1, Col4a2, Col6a3, Col6a6, Col6a5, Col6a2, Col6a1, Col9a1, Col9a2, Col9a3, Lama3, Lama4, Lamb2, Lamb3, Lamc2, Lamc3, Chad, Reln, Spp1, Vtn, Tnc, Tnr, Tnn, Tnxb, Ibsp, 110301934 [COL6A]) activates the complex of Itgb1 group (Itgb1, Itgb3, Itgb4, Itgb5, Itgb6, Itgb7, Itgb8) + Itga2b group (Itga2b, Itga1, Itga2, Itga3, Itga4, Itga5, Itga6, Itgav, Itga7, Itga8, Itga9, Itga10, Itga11).
Flna/Flnb binds the complex of Itgb1 group + Itga2b group.
Zyx binds Actn4/Actn1 and Actb/Actg1.
Actn4/Actn1 binds the complex of Itgb1 group + Itga2b group.
Vasp binds the complex of Itgb1 group + Itga2b group and Actb/Actg1.
Emp2 binds Itgb1 group.
Itgb1 group binds Cav1/Cav2/Cav3 and Prkca/Prkcb/Prkcg.
Itgb1 group activates Src and Ptk2.
Cav1/Cav2/Cav3 activates Fyn.
Fyn activates Shc1 group (Shc1, Shc2, Shc3, Shc4) by phosphorylation.
Shc1 group activates Grb2.
Grb2 activates Sos2/Sos1.
Sos2/Sos1 activates Hras.
Hras activates Pik3ca group (Pik3ca, Pik3cd, Pik3cb, Pik3r3, Pik3r2, Pik3r1) and Raf1.
Pik3ca group is linked to Ilk, Pdpk1, Akt3/Akt2/Akt1 and Vav3/Vav2/Vav1 via Phosphatidylinositol-3,4,5-trisphosphate.
Pdpk1 phosphorylates Akt3/Akt2/Akt1.
Akt3/Akt2/Akt1 inhibits Gsk3b by phosphorylation.
Gsk3b inhibits Ctnnb1 by phosphorylation.
Ctnnb1 induces expression of Ccnd1/Ccnd2/Ccnd3.
Ilk binds Pxn.
Ilk phosphorylates Akt3/Akt2/Akt1.
Pxn binds the complex of Itgb1 group + Itga2b group, Vcl and Parva/Parvb/Parvg.
Pxn acts indirectly on Actb/Actg1.
Parva/Parvb/Parvg binds the complex of Itgb1 group + Itga2b group, Ilk and Actb/Actg1.
Vcl binds Actn4/Actn1, Tln1/Tln2 and Actb/Actg1.
Tln1/Tln2 binds the complex of Itgb1 group + Itga2b group.
Vav3/Vav2/Vav1 activates Rac1/Rac2/Rac3.
Rac1/Rac2/Rac3 activates Pak1 group (Pak1, Pak2, Pak3, Pak4, Pak5, Pak6).
Rac1/Rac2/Rac3 acts indirectly on Mapk10/Mapk9/Mapk8 (phosphorylation).
Rac1/Rac2/Rac3 indirectly activates Actb/Actg1.
Pak1 group phosphorylates Raf1 and Map2k1.
Pak1 group inhibits Mylk2 group (Mylk2, Mylk3, Mylk4, Mylk) by phosphorylation.
Mylk2 group activates Myl2 group (Myl2, Myl7, Myl9, Myl10, Myl12b, Myl11, 110312338 [MYL12]) by phosphorylation.
Myl2 group activates Actb/Actg1.
Raf1 phosphorylates Map2k1.
Raf1 inhibits Bad by phosphorylation.
Map2k1 phosphorylates Mapk3/Mapk1.
Map2k1 inhibits Bad by phosphorylation.
Mapk3/Mapk1 phosphorylates Elk1 and Bcl2.
Elk1 induces expression of Ccnd1/Ccnd2/Ccnd3 and Birc2/Xiap/110302303 [BIRC2_3].
Mapk10/Mapk9/Mapk8 phosphorylates Jun.
Jun induces expression of Ccnd1/Ccnd2/Ccnd3.
Prkca/Prkcb/Prkcg activates Ptk2 by phosphorylation.
Ptk2 activates Pik3ca group and Grb2.
Ptk2 phosphorylates Src and Bcar1.
Ptk2 activates Shc1 group and Pxn by phosphorylation.
Ptk2 acts indirectly on Capn2.
Src phosphorylates Arhgap35/Arhgap5.
Arhgap35/Arhgap5 inhibits Rhoa/110292411 [RHOA].
Rhoa/110292411 [RHOA] activates Diaph1, Rock1/Rock2 and Pip5k1b/Pip5k1a/Pip5k1c.
Rock1/Rock2 phosphorylates Myl2 group.
Rock1/Rock2 inhibits Ppp1ca group (Ppp1ca, Ppp1cb, Ppp1cc, Ppp1r12a, Ppp1r12b, Ppp1r12c, 110288037 [PPP1C]) by phosphorylation.
Ppp1ca group inhibits Myl2 group by dephosphorylation.
Diaph1 acts indirectly on Actb/Actg1.
Pip5k1b/Pip5k1a/Pip5k1c is linked to Vcl and Actb/Actg1 via 1-Phosphatidyl-D-myo-inositol 4,5-bisphosphate.
Capn2 inhibits Tln1/Tln2.
Bcar1 activates Crk/Crkl.
Crk/Crkl activates Dock1, Rapgef1 and Pxn.
Rapgef1 activates Rap1a/Rap1b.
Rap1a/Rap1b activates Mapk10/Mapk9/Mapk8 and Braf.
Braf phosphorylates Map2k1.
Dock1 activates Rac1/Rac2/Rac3.
Pten inhibits Ptk2 by dephosphorylation.
Pten inhibits Phosphatidylinositol-3,4,5-trisphosphate by dephosphorylation.
Phosphatidylinositol-3,4,5-trisphosphate activates Ilk, Pdpk1 and Akt3/Akt2/Akt1.
Cdc42 activates Pak1 group.
Cdc42 indirectly activates Actb/Actg1 and Rac1/Rac2/Rac3.
Egf group (Egf, Pdgfa, Pdgfb, Vegfa, Vegfb, Pgf, Vegfd, Vegfc, Pdgfc, Pdgfd, Igf1, Hgf) activates Egfr group (Egfr, Pdgfra, Erbb2, Igf1r, Pdgfrb, Flt1, Flt4, Kdr, Met).
Egfr group activates Shc1 group, Ptk2 and Pik3ca group.
Emp1 binds Egfr group.

Genes
Fn1 (110283623): fibronectin isoform X1 [K05717]
Vegfa (110284402): vascular endothelial growth factor A isoform X1 [K05448]
Rock1 (110284478): rho-associated protein kinase 1 isoform X1 [K04514; EC 2.7.11.39]
Diaph1 (110284518): protein diaphanous homolog 1 isoform X1 [K05740]
Pdgfrb (110284880): platelet-derived growth factor receptor beta isoform X2 [K05089; EC 2.7.10.1]
Lama3 (110285111): LOW QUALITY PROTEIN: laminin subunit alpha-3 [K06240]
Pten (110285202): phosphatidylinositol 3,4,5-trisphosphate 3-phosphatase and dual-specificity protein phosphatase PTEN [K01110; EC 3.1.3.16, 3.1.3.48, 3.1.3.67]
Myl9 (110285279): myosin regulatory light polypeptide 9 [K12755]
Bad (110285481): bcl2-associated agonist of cell death isoform X1 [K02158]
Pip5k1b (110285491): phosphatidylinositol 4-phosphate 5-kinase type-1 beta [K00889; EC 2.7.1.68]
Itga6 (110285509): integrin alpha-6 isoform X2 [K06485]
Vegfb (110285510): vascular endothelial growth factor B isoform X1 [K16858]
Ppp1ca (110285541): serine/threonine-protein phosphatase PP1-alpha catalytic subunit [K06269; EC 3.1.3.16]
Col4a5 (110286219): collagen alpha-5(IV) chain isoform X2 [K06237]
Col4a6 (110286404): collagen alpha-6(IV) chain isoform X1 [K06237]
Pak3 (110286479): serine/threonine-protein kinase PAK 3 isoform X3 [K05733; EC 2.7.11.1]
Xiap (110286671): E3 ubiquitin-protein ligase XIAP isoform X1 [K04725; EC 2.3.2.27]
Elk1 (110286681): ETS domain-containing protein Elk-1 [K04375]
Vegfd (110287326): vascular endothelial growth factor D [K05449]
Flna (110287345): filamin-A isoform X1 [K04437]
110288037: serine/threonine-protein phosphatase PP1-gamma catalytic subunit-like [K06269; EC 3.1.3.16]
Pak6 (110288173): serine/threonine-protein kinase PAK 6 [K05735; EC 2.7.11.1]
Itga4 (110289008): integrin alpha-4 [K06483]
Itga8 (110289369): integrin alpha-8 [K06584]
Pak5 (110289454): serine/threonine-protein kinase PAK 5 [K05736; EC 2.7.11.1]
Col4a3 (110289599): collagen alpha-3(IV) chain [K06237]
Shc4 (110289726): SHC-transforming protein 4 [K17449]
Itgb6 (110289784): integrin beta-6 [K06589]
Mylk2 (110290127): myosin light chain kinase 2, skeletal/cardiac muscle isoform X1 [K00907; EC 2.7.11.18]
Vav3 (110290661): guanine nucleotide exchange factor VAV3 isoform X1 [K05730]
Col9a1 (110290697): collagen alpha-1(IX) chain isoform X1 [K08131]
Thbs3 (110290706): thrombospondin-3 [K04659]
Shc1 (110290710): SHC-transforming protein 1 isoform X1 [K06279]
Rap1a (110290796): ras-related protein Rap-1A [K04353]
Pik3ca (110290798): phosphatidylinositol 4,5-bisphosphate 3-kinase catalytic subunit alpha isoform [K00922; EC 2.7.1.153]
Pdgfc (110290924): platelet-derived growth factor C [K05450]
Egf (110291005): pro-epidermal growth factor isoform X1 [K04357]
Pip5k1a (110291192): phosphatidylinositol 4-phosphate 5-kinase type-1 alpha isoform X1 [K00889; EC 2.7.1.68]
Itga10 (110291521): integrin alpha-10 isoform X1 [K06586]
Pik3cd (110292183): phosphatidylinositol 4,5-bisphosphate 3-kinase catalytic subunit delta isoform isoform X1 [K00922; EC 2.7.1.153]
Tln1 (110292364): talin-1 isoform X4 [K06271]
110292411: transforming protein RhoA [K04513]
Jun (110292423): transcription factor AP-1 [K04448]
Cdc42 (110292517): cell division control protein 42 homolog isoform X1 [K04393]
Pik3r3 (110292624): phosphatidylinositol 3-kinase regulatory subunit gamma [K02649]
Tnc (110292855): tenascin isoform X1 [K06252]
Col9a2 (110292982): collagen alpha-2(IX) chain isoform X1 [K08131]
Tnr (110293177): tenascin-R isoform X1 [K06252]
Ppp1r12b (110293509): protein phosphatase 1 regulatory subunit 12B isoform X4 [K12329]
Col6a3 (110293615): collagen alpha-3(VI) chain isoform X5 [K06238]
Pxn (110293855): paxillin isoform X1 [K05760]
Rac1 (110293965): ras-related C3 botulinum toxin substrate 1 [K04392]
Ppp1cb (110294013): serine/threonine-protein phosphatase PP1-beta catalytic subunit [K06269; EC 3.1.3.16]
Flt1 (110294038): vascular endothelial growth factor receptor 1 [K05096; EC 2.7.10.1]
Mapk10 (110294148): mitogen-activated protein kinase 10 isoform X1 [K04440; EC 2.7.11.24]
Hgf (110294216): hepatocyte growth factor isoform X1 [K05460]
Akt3 (110294471): RAC-gamma serine/threonine-protein kinase isoform X1 [K04456; EC 2.7.11.1]
Spp1 (110294526): osteopontin [K06250]
Kdr (110294607): vascular endothelial growth factor receptor 2 [K05098; EC 2.7.10.1]
Pdgfa (110294651): platelet-derived growth factor subunit A isoform X1 [K04359]
Myl2 (110294798): myosin regulatory light chain 2, ventricular/cardiac muscle isoform isoform X1 [K10351]
Ppp1cc (110294931): serine/threonine-protein phosphatase PP1-gamma catalytic subunit [K06269; EC 3.1.3.16]
Myl10 (110295174): myosin regulatory light chain 10 [K12756]
Ibsp (110295282): bone sialoprotein 2 isoform X1 [K06253]
Pdgfra (110295292): platelet-derived growth factor receptor alpha [K04363; EC 2.7.10.1]
Actb (110295381): actin, cytoplasmic 1 [K05692]
Reln (110295447): reelin isoform X2 [K06249; EC 3.4.21.-]
Col4a4 (110295504): collagen alpha-4(IV) chain [K06237]
Vwf (110295806): von Willebrand factor [K03900]
Braf (110295945): serine/threonine-protein kinase B-raf isoform X5 [K04365; EC 2.7.11.1]
Met (110295947): hepatocyte growth factor receptor isoform X2 [K05099; EC 2.7.10.1]
Col1a2 (110296014): collagen alpha-2(I) chain [K06236]
Emp1 (110296327): epithelial membrane protein 1 [K26255]
Ccnd2 (110296334): G1/S-specific cyclin-D2 [K10151]
Capn2 (110296563): calpain-2 catalytic subunit [K03853; EC 3.4.22.53]
Cav2 (110296653): caveolin-2 [K12958]
Cav1 (110296656): caveolin-1 [K06278]
Cav3 (110296907): caveolin-3 [K12959]
Raf1 (110296919): RAF proto-oncogene serine/threonine-protein kinase isoform X1 [K04366; EC 2.7.11.1]
Zyx (110297068): zyxin isoform X1 [K06273]
Hras (110297313): GTPase HRas isoform X2 [K02833]
Arhgap35 (110297432): rho GTPase-activating protein 35 [K05732]
Parva (110297547): alpha-parvin [K06275]
Myl11 (110297590): myosin regulatory light chain 2, skeletal muscle isoform isoform X1 [K12758]
Akt2 (110297609): RAC-beta serine/threonine-protein kinase [K04456; EC 2.7.11.1]
Prkcg (110297763): protein kinase C gamma type [K19663; EC 2.7.11.13]
Pak4 (110297818): serine/threonine-protein kinase PAK 4 [K05734; EC 2.7.11.1]
Igf1r (110297825): insulin-like growth factor 1 receptor isoform X2 [K05087; EC 2.7.10.1]
Prkcb (110297826): protein kinase C beta type isoform X1 [K19662; EC 2.7.11.13]
Mapk3 (110297836): mitogen-activated protein kinase 3 [K04371; EC 2.7.11.24]
Ppp1r12c (110297840): protein phosphatase 1 regulatory subunit 12C isoform X1 [K17457]
Vasp (110297879): vasodilator-stimulated phosphoprotein isoform X1 [K06274]
Ccnd1 (110298189): G1/S-specific cyclin-D1 isoform X1 [K04503]
Pak1 (110298300): serine/threonine-protein kinase PAK 1 [K04409; EC 2.7.11.1]
Dock1 (110298899): dedicator of cytokinesis protein 1 [K13708]
Actn4 (110298906): alpha-actinin-4 isoform X1 [K05699]
Tnn (110299313): tenascin-N [K06252]
Ilk (110299376): integrin-linked protein kinase [K06272; EC 2.7.11.1]
Col4a1 (110299671): collagen alpha-1(IV) chain [K06237]
Col4a2 (110299672): collagen alpha-2(IV) chain [K06237]
Pik3r2 (110299855): phosphatidylinositol 3-kinase regulatory subunit beta isoform X1 [K02649]
Bcar1 (110299902): breast cancer anti-estrogen resistance protein 1 isoform X2 [K05726]
Itgb1 (110299930): integrin beta-1 isoform X2 [K05719]
Lamc2 (110300039): laminin subunit gamma-2 [K06246]
Vegfc (110300171): vascular endothelial growth factor C [K05449]
Comp (110300418): cartilage oligomeric matrix protein isoform X1 [K04659]
Mylk3 (110300419): myosin light chain kinase 3 isoform X1 [K00907; EC 2.7.11.18]
Ctnnb1 (110301052): catenin beta-1 [K02105]
Lamb2 (110301253): laminin subunit beta-2 [K06243]
Pik3cb (110301355): phosphatidylinositol 4,5-bisphosphate 3-kinase catalytic subunit beta isoform [K00922; EC 2.7.1.153]
Map2k1 (110301502): dual specificity mitogen-activated protein kinase kinase 1 [K04368; EC 2.7.12.2]
Itga9 (110301527): integrin alpha-9 [K06585]
Pdgfd (110301590): platelet-derived growth factor D isoform X2 [K05450]
Itga11 (110301610): integrin alpha-11 [K06587]
Birc2 (110301861): baculoviral IAP repeat-containing protein 2 [K16060]
Col6a6 (110301905): collagen alpha-6(VI) chain isoform X1 [K06238]
110301934: collagen alpha-4(VI) chain [K06238]
Col6a5 (110301979): collagen alpha-5(VI) chain [K06238]
110302303: baculoviral IAP repeat-containing protein 3 [K16060]
Tln2 (110302359): talin-2 [K06271]
Bcl2 (110302433): apoptosis regulator Bcl-2 [K02161]
Rhoa (110302438): transforming protein RhoA [K04513]
Lama2 (110302840): laminin subunit alpha-2 isoform X3 [K05637]
Itga7 (110302898): integrin alpha-7 isoform X1 [K06583]
Ppp1r12a (110302933): protein phosphatase 1 regulatory subunit 12A isoform X4 [K06270]
Col6a2 (110302943): collagen alpha-2(VI) chain isoform X1 [K06238]
Pip5k1c (110302948): phosphatidylinositol 4-phosphate 5-kinase type-1 gamma isoform X2 [K00889; EC 2.7.1.68]
Lama4 (110302955): laminin subunit alpha-4 [K06241]
Fyn (110302997): tyrosine-protein kinase Fyn isoform X1 [K05703; EC 2.7.10.2]
Rap1b (110303320): ras-related protein Rap-1b [K07836]
Shc2 (110303444): SHC-transforming protein 2 [K17447]
Col6a1 (110303716): collagen alpha-1(VI) chain [K06238]
Igf1 (110304009): insulin-like growth factor I isoform X1 [K05459]
Mapk9 (110304169): mitogen-activated protein kinase 9 isoform X1 [K04440; EC 2.7.11.24]
Col1a1 (110304196): collagen alpha-1(I) chain [K06236]
Egfr (110304228): epidermal growth factor receptor isoform X1 [K04361; EC 2.7.10.1]
Itgb4 (110304271): integrin beta-4 isoform X2 [K06525]
Actg1 (110304283): actin, cytoplasmic 2 [K05692]
Itga3 (110304308): integrin alpha-3 [K06482]
Prkca (110304357): protein kinase C alpha type [K02677; EC 2.7.11.13]
Flt4 (110304471): vascular endothelial growth factor receptor 3 [K05097; EC 2.7.10.1]
Chad (110304730): chondroadherin [K06248]
Itga2b (110304761): integrin alpha-IIb [K06476]
Erbb2 (110304771): receptor tyrosine-protein kinase erbB-2 [K05083; EC 2.7.10.1]
Grb2 (110304772): growth factor receptor-bound protein 2 isoform X1 [K04364]
Lamb3 (110305044): laminin subunit beta-3 isoform X1 [K06244]
Itgb3 (110305072): integrin beta-3 [K06493]
Rac3 (110305163): ras-related C3 botulinum toxin substrate 3 isoform X1 [K07861]
Crk (110305233): adapter molecule crk isoform X1 [K04438]
Myl7 (110305591): myosin regulatory light chain 2, atrial isoform [K12754]
Vtn (110305821): vitronectin [K06251]
Actn1 (110306555): alpha-actinin-1 [K05699]
Rock2 (110306686): rho-associated protein kinase 2 isoform X2 [K17388; EC 2.7.11.39]
Arhgap5 (110306770): rho GTPase-activating protein 5 isoform X1 [K13709]
Lamb1 (110306938): laminin subunit beta-1 isoform X1 [K05636]
Sos2 (110306968): son of sevenless homolog 2 isoform X1 [K03099]
Akt1 (110307022): RAC-alpha serine/threonine-protein kinase isoform X1 [K04456; EC 2.7.11.1]
Pgf (110307029): placenta growth factor [K16859]
Itgb8 (110307232): integrin beta-8 [K06591]
Itga1 (110307562): integrin alpha-1 [K06480]
Col9a3 (110307773): collagen alpha-3(IX) chain [K08131]
Thbs4 (110307848): thrombospondin-4 [K04659]
Pik3r1 (110308009): phosphatidylinositol 3-kinase regulatory subunit alpha isoform X1 [K02649]
Itga2 (110308074): integrin alpha-2 isoform X2 [K06481]
Shc3 (110308134): SHC-transforming protein 3 [K17448]
Mylk4 (110308670): myosin light chain kinase, smooth muscle isoform X1 [K00907; EC 2.7.11.18]
Mapk8 (110308920): mitogen-activated protein kinase 8 isoform X1 [K04440; EC 2.7.11.24]
Flnb (110308932): filamin-B isoform X1 [K27392]
Rapgef1 (110309132): rap guanine nucleotide exchange factor 1 isoform X2 [K06277]
Vcl (110309685): vinculin isoform X2 [K05700]
Src (110310031): proto-oncogene tyrosine-protein kinase Src isoform X1 [K05704; EC 2.7.10.2]
Col2a1 (110310133): collagen alpha-1(II) chain isoform X1 [K19719]
Rac2 (110310226): ras-related C3 botulinum toxin substrate 2 [K07860]
Ptk2 (110310271): focal adhesion kinase 1 isoform X6 [K05725; EC 2.7.10.2]
Parvb (110310274): beta-parvin isoform X1 [K06275]
Vav2 (110310431): guanine nucleotide exchange factor VAV2 isoform X2 [K05730]
Itga5 (110310456): integrin alpha-5 [K06484]
Itgb7 (110310547): integrin beta-7 [K06590]
Pdgfb (110310626): platelet-derived growth factor subunit B isoform X1 [K17386]
Parvg (110310654): gamma-parvin isoform X1 [K06275]
Thbs1 (110310932): thrombospondin-1 isoform X2 [K16857]
Itgav (110311058): integrin alpha-V isoform X1 [K06487]
Mylk (110311174): myosin light chain kinase, smooth muscle [K00907; EC 2.7.11.18]
Gsk3b (110311365): glycogen synthase kinase-3 beta isoform X2 [K03083; EC 2.7.11.26]
Mapk1 (110311382): mitogen-activated protein kinase 1 [K04371; EC 2.7.11.24]
Pak2 (110311434): serine/threonine-protein kinase PAK 2 [K04410; EC 2.7.11.1]
Itgb5 (110311493): integrin beta-5 [K06588]
Crkl (110311596): crk-like protein [K04438]
Emp2 (110311846): epithelial membrane protein 2 [K26256]
Lamc1 (110311961): laminin subunit gamma-1 [K05635]
110312338: myosin regulatory light chain RLC-A isoform X1 [K12757]
Myl12b (110312339): myosin regulatory light chain 12B [K12757]
Vav1 (110312346): proto-oncogene vav isoform X1 [K05730]
Pdpk1 (110312395): 3-phosphoinositide-dependent protein kinase 1 isoform X1 [K06276; EC 2.7.11.1]
Sos1 (110312423): son of sevenless homolog 1 [K03099]
Lamc3 (110312505): laminin subunit gamma-3 isoform X2 [K06247]
Ccnd3 (110312516): G1/S-specific cyclin-D3 [K10152]
Lama1 (110312520): laminin subunit alpha-1 isoform X1 [K05637]
Tnxb (110312587): LOW QUALITY PROTEIN: tenascin-X [K06252]
Thbs2 (110312609): thrombospondin-2 [K04659]

Compounds on the reference map, across all species
1-Phosphatidyl-D-myo-inositol 4,5-bisphosphate; Phosphatidylinositol-3,4,5-trisphosphate

The pathway described above: Focal adhesion - Mus caroli (Ryukyu mouse)
KEGG pathway mcal04510
Class: Cellular Processes > Cellular community - eukaryotes

Cell-matrix adhesions play essential roles in important biological processes including cell motility, cell proliferation, cell differentiation, regulation of gene expression and cell survival. At the cell-extracellular matrix contact points, specialized structures are formed and termed focal adhesions, where bundles of actin filaments are anchored to transmembrane receptors of the integrin family through a multi-molecular complex of junctional plaque proteins. Some of the constituents of focal adhesions participate in the structural link between membrane receptors and the actin cytoskeleton, while others are signalling molecules, including different protein kinases and phosphatases, their substrates, and various adapter proteins. Integrin signaling is dependent upon the non-receptor tyrosine kinase activities of the FAK and src proteins as well as the adaptor protein functions of FAK, src and Shc to initiate downstream signaling events. These signalling events culminate in reorganization of the actin cytoskeleton; a prerequisite for changes in cell shape and motility, and gene expression. Similar morphological alterations and modulation of gene expression are initiated by the binding of growth factors to their respective receptors, emphasizing the considerable crosstalk between adhesion- and growth factor-mediated signalling.

Related pathways
MAPK signaling pathway; Cytokine-cytokine receptor interaction; Phosphatidylinositol signaling system; Cell cycle; PI3K-Akt signaling pathway; Wnt signaling pathway; ECM-receptor interaction; Regulation of actin cytoskeleton
